AGORA2 Lachnospiraceae nov ERR2230056: genome-scale metabolic model of Lachnospiraceae nov ERR2230056 (version 2.01)
AGORA2 reconstructs the metabolism of human-associated microbes: drafts from KBase/ModelSEED refined with the DEMETER pipeline (Heinken et al. 2023, PMID 36658342).

The model has 1001 reactions, 945 metabolites and 660 genes. Metabolites by compartment: cytoplasm 847, extracellular 98.
Reactions are grouped by the subsystem they have in other AGORA2 strains.

Subsystems (reactions, genes):
- Glycerophospholipid metabolism: 149, 19
- Transport, extracellular: 108, 105
- Exchange/demand reaction: 108, 125
- Fatty acid synthesis: 102, 10
- Cell wall biosynthesis: 44, 21
- Nucleotide interconversion: 36, 31
- Glycolysis/gluconeogenesis: 30, 27
- Valine, leucine, and isoleucine metabolism: 23, 15
- Folate metabolism: 19, 14
- Pentose phosphate pathway: 19, 19
- Methionine and cysteine metabolism: 18, 13
- Peptide metabolism: 18, 2
- Vitamin B12 metabolism: 17, 11
- Starch and sucrose metabolism: 17, 9
- Aminosugar metabolism: 15, 22
- Arginine and proline metabolism: 14, 15
- Terpenoid backbone biosynthesis: 14, 10
- Pyruvate metabolism: 13, 14
- Ubiquinone and other terpenoid-quinone biosynthesis: 13, 0
- Glycine, serine, alanine, and threonine metabolism: 13, 15
- Pyrimidine synthesis: 12, 22
- Purine synthesis: 11, 10
- Histidine metabolism: 11, 11
- Phenylalanine metabolism: 10, 10
- Fructose and mannose metabolism: 10, 16
- NAD metabolism: 10, 8
- Tryptophan metabolism: 9, 8
- Glyoxylate and dicarboxylate metabolism: 9, 11
- Purine catabolism: 8, 6
- Fatty acid oxidation: 8, 4
- Pentose and glucuronate interconversions: 8, 9
- Vitamin B6 metabolism: 7, 5
- CoA synthesis: 7, 5
- Pyrimidine catabolism: 7, 8
- Alanine and aspartate metabolism: 6, 7
- Lysine metabolism: 5, 4
- Urea cycle: 5, 4
- Citric acid cycle: 5, 4
- Glutamate metabolism: 5, 11
- Butanoate metabolism: 4, 4
- Nucleotide salvage pathway: 4, 3
- Respiration: 4, 10
- Cholesterol metabolism: 4, 3
- Galactose metabolism: 4, 13
- Plant polysaccharide degradation: 4, 3
- Unassigned: 4, 4
- Beta-alanine metabolism: 3, 1
- Vitamin B2 metabolism: 3, 5
- Propanoate metabolism: 3, 3
- Tyrosine metabolism: 3, 5
- Thiamine metabolism: 3, 4
- Glutathione metabolism: 2, 2
- Nucleotide sugar metabolism: 2, 3
- ROS detoxification: 2, 3
- Biotin metabolism: 1, 1
- Heme synthesis: 1, 1
- tRNA Charging: 1, 1
- Tetrahydrobiopterin metabolism: 1, 1
- Miscellaneous: 1, 0
- Oxidative phosphorylation: 1, 1
- Lipopolysaccharide biosynthesis: 1, 2
- Sulfur metabolism: 1, 1
- Reactions with no subsystem: 1, 0